# Coenzyme metabolism > tetrahydrofolate metabolism > pterin biosynthesis > GTP-cyclohydrolase (GCH1)

Organism: Solanum lycopersicum
Source: MapMan bin assignment (MapMan store resource 539)

Genes assigned to this bin (1):
- GCH1 (GTP cyclohydrolase 1)

Identifier: 7.5.2.1
Parent bin: Coenzyme metabolism > tetrahydrofolate metabolism > pterin biosynthesis
